NAD metabolism in Gordonia rubripertincta NBRC 101908
Subsystem of AGORA2 Gordonia rubripertincta NBRC 101908, a genome-scale metabolic model of Gordonia rubripertincta NBRC 101908, version 2.01. It holds 19 reactions and 19 genes.
Reactions are grouped by the subsystem they have in other AGORA2 strains.

reaction | equation | compartment | EC | gene rule | PMID
ASPO1: L-aspartate oxidase | L-aspartate + H2O + O2 → Hydrogen peroxide + Ammonium + Oxaloacetate | cytoplasm | 1.4.3.16 | g.23931.CDS.1308 | -
ASPO6: L-aspartate oxidase | L-aspartate + O2 → Hydrogen peroxide + H+ + Iminoaspartate | cytoplasm | 1.4.3.16 | 1077975.4.1541.peg | -
QULNS: quinolinate synthase | Dihydroxyacetone phosphate + Iminoaspartate → 2 H2O + phosphate + quinolinate(2-) | cytoplasm | 4.1.99.- | 1077975.4.2743.peg | -
NNDPR: Nicotinate-Nucleotide Diphosphorylase (Carboxylating) | 2 H+ + 5-Phospho-alpha-D-ribose 1-diphosphate + quinolinate(2-) → CO2 + Nicotinate D-ribonucleotide + Diphosphate | cytoplasm | 2.4.2.19 | 1077975.4.2744.peg | -
NNATr: Nicotinate-Nucleotide Adenylyltransferase | ATP + H+ + Nicotinate D-ribonucleotide → Deamino-NAD+ + Diphosphate | cytoplasm | 2.7.7.1, 2.7.7.18 | 1077975.4.3201_4.peg | -
NADS1: NAD synthase (nh3) | ATP + Deamino-NAD+ + Ammonium → AMP + H+ + NAD+ + Diphosphate | cytoplasm | 6.3.1.5, 6.3.5.1 | 1077975.4.4723.peg or 1077975.4.4724.peg | -
NADS2: NAD Synthase (Glutamine-Hydrolysing) | ATP + Deamino-NAD+ + L-glutamine + H2O → AMP + L-glutamate + H+ + NAD+ + Diphosphate | cytoplasm | 6.3.5.1 | g.23931.CDS.4522 | -
NNDMBRT: Nicotinate-nucleotide dimethylbenzimidazole phosphoribosyltransferase | 5,6-Dimethylbenzimidazole + Nicotinate D-ribonucleotide → N1-(5-Phospho-alpha-D-ribosyl)-5,6-dimethylbenzimidazole + H+ + Nicotinate | cytoplasm | 2.4.2.21 | g.23931.CDS.3402 | -
NAPRT: NAPRTase | H+ + Nicotinate + 5-Phospho-alpha-D-ribose 1-diphosphate → Nicotinate D-ribonucleotide + Diphosphate | cytoplasm | 2.4.2.11 | g.23931.CDS.3794 | -
NP1_r: nucleotide phosphatase | H+ + Nicotinate + alpha-D-Ribose 1-phosphate ⇌ Nicotinate D-ribonucleoside + phosphate | cytoplasm | 2.4.2.1 | g.23931.CDS.1468 | -
ASPO7: L-aspartate oxidase | L-aspartate + FMN → Reduced FMN + H+ + Iminoaspartate | cytoplasm | 1.4.3.16 | 1077975.4.peg.1541 | -
NADK: NAD Kinase | ATP + NAD+ → ADP + H+ + NADP+ | cytoplasm | 2.7.1.23 | g.23931.CDS.3688 | -
NADK2: NAD kinase (dTTP) | dTTP + NAD+ → dTDP + H+ + NADP+ | cytoplasm | 2.7.1.23 | g.23931.CDS.3688 | -
NMNAT: nicotinamide-nucleotide adenylyltransferase | ATP + H+ + NMN → NAD+ + Diphosphate | cytoplasm | 2.7.7.1, 2.7.7.18 | g.23931.CDS.3571 | -
NMNPH: NMN phosphatase | ADP + H+ + NMN → ATP + N-Ribosylnicotinamide | cytoplasm | 3.1.3.2 | g.23931.CDS.2936 | -
PNP: Purine-Nucleoside Phosphorylase | phosphate + N-Ribosylnicotinamide ⇌ H+ + Nicotinamide + alpha-D-Ribose 1-phosphate | cytoplasm | 2.4.2.-, 2.4.2.1 | g.23931.CDS.1468 | -
NNAM: nicotinamidase | H2O + Nicotinamide → Nicotinate + Ammonium | cytoplasm | 3.5.1.19 | g.23931.CDS.3734 | -
THD1: NAD(P) transhydrogenase (B-specific) | NAD+ + NADPH ⇌ NADH + NADP+ | cytoplasm | 1.6.1.1 | g.23931.CDS.1059 or g.23931.CDS.1929 or g.23931.CDS.1761 | -
THD2: NAD(P) transhydrogenase | 2 H+ [extracellular] + NADH [cytoplasm] + NADP+ [cytoplasm] → 2 H+ [cytoplasm] + NAD+ [cytoplasm] + NADPH [cytoplasm] | several | 1.6.1.1 | g.23931.CDS.1761 and (g.23931.CDS.1929 or g.23931.CDS.1059) | -

Genes: g.23931.CDS.1308, 1077975.4.1541.peg, 1077975.4.peg.1541, g.23931.CDS.3688, 1077975.4.4723.peg, 1077975.4.4724.peg, g.23931.CDS.4522, g.23931.CDS.3794, g.23931.CDS.3571, g.23931.CDS.2936, g.23931.CDS.3734, 1077975.4.3201_4.peg, g.23931.CDS.3402, 1077975.4.2744.peg, g.23931.CDS.1468, 1077975.4.2743.peg, g.23931.CDS.1059, g.23931.CDS.1929, g.23931.CDS.1761